A KEGG organism pathway
Organism: Halanaeroarchaeum sp. HSR-CO (Prokaryotes > Archaea > Methanobacteriota > Halanaeroarchaeum)
The steps and any description are KEGG's general ones. This genome's genes are matched to them by orthology.

Reaction sequence 1
1) L-Serine => O-Acetyl-L-serine. L-Serine + Acetyl-CoA <=> O-Acetyl-L-serine + CoA (R00586, EC 2.3.1.30). Catalysed by serine O-acetyltransferase: cysE (HSRCO_1630).
2) O-Acetyl-L-serine + Hydrogen sulfide => L-Cysteine. O-Acetyl-L-serine + Hydrogen sulfide <=> L-Cysteine + Acetate (R00897, EC 2.5.1.47). Catalysed by cysteine synthase: cysK (HSRCO_1631), cysK2 (HSRCO_2121).

Further reactions
- 3'-Phosphoadenylyl sulfate => Sulfite. Thioredoxin + 3'-Phosphoadenylyl sulfate <=> Thioredoxin disulfide + Sulfite + Adenosine 3',5'-bisphosphate (R02021, EC 1.8.4.8). Catalysed by phosphoadenosine phosphosulfate reductase: cysH (HSRCO_1093).
- Thiosulfate => Tetrathionate. 2 Thiosulfate + Decylubiquinone <=> Tetrathionate + Decylubiquinol (R07177, EC 1.8.5.2). Catalysed by thiosulfate dehydrogenase (quinone) large subunit: HSRCO_0955, HSRCO_2054.
- Hydrogen sulfide => Polysulfide. n Hydrogen sulfide + n Quinone <=> Polysulfide + n Hydroquinone (R10152, EC 1.8.5.4). Catalysed by sulfide:quinone oxidoreductase: hcaD2 (HSRCO_2794).
- Dimethyl sulfoxide => Dimethyl sulfide. Dimethyl sulfide + Menaquinone + H2O <=> Dimethyl sulfoxide + Menaquinol (R09501, EC 1.8.5.3). Catalysed by dimethyl sulfoxide reductase iron-sulfur subunit: hybA3 (HSRCO_0313), hybA4 (HSRCO_0321), hybA8 (HSRCO_2346); dimethyl sulfoxide reductase membrane subunit: HSRCO_0314, HSRCO_0322, HSRCO_2347; anaerobic dimethyl sulfoxide reductase subunit A: bisC2 (HSRCO_0312), bisC3 (HSRCO_0320), bisC6 (HSRCO_2345).
- Thiosulfate => Sulfite. Thiosulfate + Cyanide ion <=> Sulfite + Thiocyanate (R01931, EC 2.8.1.1). Catalysed by thiosulfate/3-mercaptopyruvate sulfurtransferase: sseA (HSRCO_0301).
- Thiosulfate <=> Hydrogen sulfide + Sulfite. Thiosulfate + Menaquinol <=> Sulfite + Hydrogen sulfide + Menaquinone (R10149, EC 1.8.5.5). Catalysed by thiosulfate reductase / polysulfide reductase chain A: bisC (HSRCO_0103), bisC5 (HSRCO_1045).
- L-Homoserine => O-Succinyl-L-homoserine. Succinyl-CoA + L-Homoserine <=> CoA + O-Succinyl-L-homoserine (R01777, EC 2.3.1.46). Catalysed by homoserine O-acetyltransferase/O-succinyltransferase: met2 (HSRCO_2868).

Other genes on the map
- tauA (HSRCO_0112): ABC-type nitrate/sulfonate/bicarbonate transportsystem, periplasmic component [K15553]
- tauC (HSRCO_0114): ABC-type nitrate/sulfonate/bicarbonate transportsystem, permease component [K15554]
- tauB (HSRCO_0115): ABC-type nitrate/sulfonate/bicarbonate transportsystem, ATPase component [K15555; EC 7.6.2.14]
- tauB2 (HSRCO_0515): ABC-type nitrate/sulfonate/bicarbonate transportsystem, ATPase component [K15555; EC 7.6.2.14]

Compounds on the reference map, across all species
Acetate; Succinate; 3'-Phosphoadenylyl sulfate; Adenosine 3',5'-bisphosphate; Sulfate; L-Serine; L-Methionine; Acetaldehyde; Sulfur; Sulfite; L-Cysteine; L-Homocysteine; Propanoate; Adenylyl sulfate; Taurine; L-Homoserine; Hydrogen sulfide; Thiosulfate; Methanethiol; Acrylic acid; Dimethyl sulfide; Propenoyl-CoA; O-Acetyl-L-serine; 3-Hydroxypropanoate; O-Succinyl-L-homoserine; 4-Methylthio-2-oxobutanoic acid; Trithionate; Tetrathionate; S-Methyl-L-methionine; 2-(Methylthio)ethanesulfonate; S,S-Dimethyl-beta-propiothetin; 3-(Methylthio)propanoate; Dimethyl sulfone; Dimethyl sulfoxide; Methanesulfonic acid; Alkanesulfonate; S-Sulfanylglutathione; Polysulfide; 3-(Methylthio)propanoyl-CoA; 3-(Methylthio)acryloyl-CoA; (2R)-2-Hydroxy-4-(methylsulfanyl)butanoate; (2R)-4-(Dimethylsulfaniumyl)-2-hydroxybutanoate; Protein-trisulfide; 3-Aminopropyl(dimethyl)sulfanium; 3-Dimethylsulfoniopropionaldehyde

The pathway described above: Sulfur metabolism - Halanaeroarchaeum sp. HSR-CO
KEGG pathway hahs00920
Class: Metabolism > Energy metabolism

Sulfur is an essential element for life and the metabolism of organic sulfur compounds plays an important role in the global sulfur cycle. Sulfur occurs in various oxidation states ranging from +6 in sulfate to -2 in sulfide (H2S). Sulfate reduction can occur in both an energy consuming assimilatory pathway and an energy producing dissimilatory pathway. The assimilatory pathway, which is found in a wide range of organisms, produces reduced sulfur compounds for the biosynthesis of S-containing amino acids and does not lead to direct excretion of sulfide. In the dissimilatory pathway, which is restricted to obligatory anaerobic bacterial and archaeal lineages, sulfate (or sulfur) is the terminal electron acceptor of the respiratory chain producing large quantities of inorganic sulfide. Both pathways start from the activation of sulfate by reaction with ATP to form adenylyl sulfate (APS). In the assimilatory pathway APS is converted to 3'-phosphoadenylyl sulfate (PAPS) and then reduced to sulfite, and sulfite is further reduced to sulfide by the assimilatory sulfite reductase. In the dissimilatory pathway APS is directly reduced to sulfite, and sulfite is further reduced to sulfide by the dissimilatory sulfite reductase. The capacity for oxidation of sulfur is quite widespread among bacteria and archaea, comprising phototrophs and chemolithoautotrophs. The SOX (sulfur-oxidation) system is a well-known sulfur oxidation pathway and is found in both photosynthetic and non-photosynthetic sulfur-oxidizing bacteria. Green sulfur bacteria and purple sulfur bacteria carry out anoxygenic photosynthesis with reduced sulfur compounds such as sulfide and elemental sulfur, as well as thiosulfate (in some species with the SOX system), as the electron donor for photoautotrophic growth. In some chemolithoautotrophic sulfur oxidizers (such as Thiobacillus denitrificans), it has been suggested that dissimilatory sulfur reduction enzymes operate in the reverse direction, forming a sulfur oxidation pathway from sulfite to APS and then to sulfate.

Modules complete in this genome
- Cysteine biosynthesis, serine => cysteine (M00021)

Related pathways
- Glycine, serine and threonine metabolism; Cysteine and methionine metabolism; Propanoate metabolism; Methane metabolism; Other carbon fixation pathways
